A KEGG organism pathway
Organism: Austwickia sp. Fred_18-Q3-R57-64_BATAC.85v2 (Prokaryotes > Bacteria > Actinomycetota > Austwickia)
The steps and any description are KEGG's general ones. This genome's genes are matched to them by orthology.

Reactions:
Trinitrotoluene => 4-Hydroxylamino-2,6-dinitrotoluene. Trinitrotoluene + 2 NADPH + 2 H+ <=> 4-Hydroxylamino-2,6-dinitrotoluene + 2 NADP+ + H2O (R08014, EC 1.-.-.-). Catalysed by N-ethylmaleimide reductase: IPK37_10095.
Trinitrotoluene => 4-Hydroxylamino-2,6-dinitrotoluene. Trinitrotoluene + 2 NADH + 2 H+ <=> 4-Hydroxylamino-2,6-dinitrotoluene + 2 NAD+ + H2O (R08017, EC 1.-.-.-). Catalysed by N-ethylmaleimide reductase: IPK37_10095.
Trinitrotoluene => 2-Hydroxylamino-4,6-dinitrotoluene. Trinitrotoluene + 2 NADH + 2 H+ <=> 2-Hydroxylamino-4,6-dinitrotoluene + 2 NAD+ + H2O (R08042, EC 1.-.-.-). Catalysed by N-ethylmaleimide reductase: IPK37_10095.

Name of this pathway: Nitrotoluene degradation - Austwickia sp. Fred_18-Q3-R57-64_BATAC.85v2
KEGG pathway aus00633
Class: Metabolism > Xenobiotics biodegradation and metabolism
